Malonyl-CoA biosynthesis in Lutibacter oricola

Class: Lipid metabolism. Proteins placed by automatic annotation (unreviewed entries).

Sub-pathway: malonyl-CoA from acetyl-CoA
Step 1 of 1: biotin carboxylase (EC 6.3.4.14). Genes: SAMN05444411_10895 (A0A1H3DYL5)
  N(6)-biotinyl-L-lysyl-[protein] + hydrogencarbonate + ATP = N(6)-carboxybiotinyl-L-lysyl-[protein] + ADP + phosphate + H(+) [RHEA:13501]
Step 1 of 1: acetyl-CoA carboxytransferase (EC 2.1.3.15). Genes: accA (SAMN05444411_104109, A0A1H3AES7), accD (SAMN05444411_105116, A0A1H3BGQ9)
  N(6)-carboxybiotinyl-L-lysyl-[protein] + acetyl-CoA = N(6)-biotinyl-L-lysyl-[protein] + malonyl-CoA [RHEA:54728]

Not placed at a step:
Other members. Genes: SAMN05444411_1054 (A0A1H3B4A4)
